MapMan bin: RNA biosynthesis > RNA polymerase II-dependent transcription > transcription co-activation > SAGA complex > SPT recruitment module
Species: Brassica napus
Database: MapMan bin assignment (PLAZA 5.0)
Identifier: 15.3.4.3.3
Parent bin: RNA biosynthesis > RNA polymerase II-dependent transcription > transcription co-activation > SAGA complex
Child terms with annotated genes: RNA biosynthesis > RNA polymerase II-dependent transcription > transcription co-activation > SAGA complex > SPT recruitment module > assembly platform component TRA1 (6); RNA biosynthesis > RNA polymerase II-dependent transcription > transcription co-activation > SAGA complex > SPT recruitment module > component ADA1 (21); RNA biosynthesis > RNA polymerase II-dependent transcription > transcription co-activation > SAGA complex > SPT recruitment module > component SPT20/ADA5 (5); RNA biosynthesis > RNA polymerase II-dependent transcription > transcription co-activation > SAGA complex > SPT recruitment module > component HAF/TAF1 (3); RNA biosynthesis > RNA polymerase II-dependent transcription > transcription co-activation > SAGA complex > SPT recruitment module > component SPT3/TAF13 (4)

RNA biosynthesis > RNA polymerase II-dependent transcription > transcription co-activation > SAGA complex > SPT recruitment module > assembly platform component TRA1 (6):
- C09p13660
- A06p33500
- C03p58840
- A09p11620
- C01p02960
- A01p02660

RNA biosynthesis > RNA polymerase II-dependent transcription > transcription co-activation > SAGA complex > SPT recruitment module > component ADA1 (21):
A01p06840, A03p45310, A03p60750, A03p62370, A04p18790, A07p16480, A08p18610, A09p09350, A09p10610, A09p56260, C01p07610, C03p56160, C03p87970, C04p54090, C07p08830, C07p24200, C07p58630, C07p60000, C08p39210, C09p10920, C09p12590

RNA biosynthesis > RNA polymerase II-dependent transcription > transcription co-activation > SAGA complex > SPT recruitment module > component SPT20/ADA5 (5):
A02p17980, A07p38580, C02p29880, C04p42890, C06p46750

RNA biosynthesis > RNA polymerase II-dependent transcription > transcription co-activation > SAGA complex > SPT recruitment module > component HAF/TAF1 (3):
- A08p09140
- C01p44990
- A01p35430

RNA biosynthesis > RNA polymerase II-dependent transcription > transcription co-activation > SAGA complex > SPT recruitment module > component SPT3/TAF13 (4):
C05p01350, C08p00190, A10p01370, A08p37600
